Zfp160
Organism: Rattus norvegicus (translated from human by orthology)
Evidence: text mining, prediction, high-throughput screens or automatic expansion of pathway diagrams; not curated as such by hand
Identifier: A0A0G2K0R0

Text-mined or predicted regulation:
1. Transcription factors without a cited paper, each regulates transcription of Zfp160: A0A8I5ZMQ8, E2f4, Egr1, Ets1, Foxa1, Foxp1, Gata2, Gata3, Prdm14, Spi1, Tfap2c [PAZAR, DoRothEA confidence D]; A6HTZ6 [ENCODE-proximal]; Nrif1 [ReMap, DoRothEA confidence D]